A KEGG organism pathway
Organism: Leminorella richardii (Prokaryotes > Bacteria > Enterobacteria > Leminorella)
Projected from a reference pathway through KEGG orthologs, so not all of it need apply to this organism.

Reaction sequence 1
(1) L-Arginine => Agmatine. L-Arginine <=> Agmatine + CO2 (R00566, EC 4.1.1.19). Catalysed by arginine decarboxylase: speA (NCTC12151_00529).
(2) Agmatine => Putrescine. Agmatine + H2O <=> Putrescine + Urea (R01157, EC 3.5.3.11). Catalysed by agmatinase: speB (NCTC12151_00531).
(3) New starting compound: S-Adenosyl-L-methionine => S-Adenosylmethioninamine. S-Adenosyl-L-methionine + H+ <=> S-Adenosylmethioninamine + CO2 (R00178, EC 4.1.1.50). Catalysed by S-adenosylmethionine decarboxylase: speD (NCTC12151_00924).
(4) S-Adenosylmethioninamine + Putrescine => Spermidine. S-Adenosylmethioninamine + Putrescine <=> 5'-Methylthioadenosine + Spermidine (R01920, EC 2.5.1.16). Catalysed by spermidine synthase: speE (NCTC12151_00925).

Reaction sequence 2
(1) L-Glutamate => L-Glutamyl 5-phosphate. ATP + L-Glutamate <=> ADP + L-Glutamyl 5-phosphate (R00239, EC 2.7.2.11). Catalysed by glutamate 5-kinase: proB (NCTC12151_02399).
(2) L-Glutamyl 5-phosphate => L-Glutamate 5-semialdehyde. L-Glutamate 5-semialdehyde + Orthophosphate + NADP+ <=> L-Glutamyl 5-phosphate + NADPH + H+ (R03313, EC 1.2.1.41). Catalysed by glutamate-5-semialdehyde dehydrogenase: proA_4 (NCTC12151_02398).
(3) L-Glutamate 5-semialdehyde <=> (S)-1-Pyrroline-5-carboxylate. L-Glutamate 5-semialdehyde <=> (S)-1-Pyrroline-5-carboxylate + H2O (R03314). Non-enzymatic.
(4) (S)-1-Pyrroline-5-carboxylate <=> L-Proline. L-Proline + NADP+ <=> (S)-1-Pyrroline-5-carboxylate + NADPH + H+ (R01251, EC 1.5.1.2). Catalysed by pyrroline-5-carboxylate reductase: proC (NCTC12151_00517).

Further reactions
(S)-1-Pyrroline-5-carboxylate <=> L-Proline. L-Proline + NAD+ <=> (S)-1-Pyrroline-5-carboxylate + NADH + H+ (R01248, EC 1.5.1.2). Catalysed by pyrroline-5-carboxylate reductase: proC.
4-Guanidinobutanamide => 4-Guanidinobutanoate. 4-Guanidinobutanamide + H2O <=> 4-Guanidinobutanoate + Ammonia (R03180, EC 3.5.1.4). Catalysed by amidase: mdlY (NCTC12151_00592), fmdA (NCTC12151_02516).
Putrescine => N-Acetylputrescine. Acetyl-CoA + Putrescine <=> CoA + N-Acetylputrescine (R01154, EC 2.3.1.57). Catalysed by diamine N-acetyltransferase: speG (NCTC12151_00966).
Creatinine <=> Creatine. Creatinine + H2O <=> Creatine (R01884, EC 3.5.2.10). Catalysed by creatinine amidohydrolase: crnA (NCTC12151_00842).
Creatinine => N-Methylhydantoin. Creatinine + H2O <=> N-Methylhydantoin + Ammonia (R02922, EC 3.5.4.21). Catalysed by cytosine/creatinine deaminase: codA_1 (NCTC12151_00276).
L-1-Pyrroline-3-hydroxy-5-carboxylate => Hydroxyproline. Hydroxyproline + NAD+ <=> L-1-Pyrroline-3-hydroxy-5-carboxylate + NADH + H+ (R03291, EC 1.5.1.2). Catalysed by pyrroline-5-carboxylate reductase: proC.
L-1-Pyrroline-3-hydroxy-5-carboxylate => Hydroxyproline. Hydroxyproline + NADP+ <=> L-1-Pyrroline-3-hydroxy-5-carboxylate + NADPH + H+ (R03293, EC 1.5.1.2). Catalysed by pyrroline-5-carboxylate reductase: proC.
L-erythro-4-Hydroxyglutamate => (4R)-4-Hydroxy-2-oxoglutarate. L-erythro-4-Hydroxyglutamate + 2-Oxoglutarate <=> (4R)-4-Hydroxy-2-oxoglutarate + L-Glutamate (R05052, EC 2.6.1.1). Catalysed by aspartate aminotransferase: aspC (NCTC12151_01438).

The pathway described above: Arginine and proline metabolism - Leminorella richardii
KEGG pathway lri00330
Class: Metabolism > Amino acid metabolism

Modules complete in this genome
Polyamine biosynthesis, arginine => agmatine => putrescine => spermidine (M00133)
Proline biosynthesis, glutamate => proline (M00015)
